Purine biosynthesis in Actinoalloteichus hoggarensis DSM 45943

Genome GCF_002234535.1 (Actinomycetota); 17 of 20 orthologous groups present.

- PurF, Glutamine phosphoribosylpyrophosphate amidotransferase (COG0034; EC 2.4.2.14): AHOG_RS27150 (WP_093944864.1, 504 aa)
- PurD, Phosphoribosylamine-glycine ligase (COG0151; EC 6.3.4.13): AHOG_RS27290 (WP_093943864.1, 423 aa)
- PurN, Folate-dependent phosphoribosylglycinamide formyltransferase (COG0299; EC 2.1.2.2): AHOG_RS25655 (WP_093943606.1, 195 aa)
- PurU, Formyltetrahydrofolate hydrolase (COG0788; EC 3.5.1.10): AHOG_RS02090 (WP_093944074.1, 293 aa)
- PurL1, Phosphoribosylformylglycinamidine (FGAM) synthase, synthetase domain (COG0046; EC 6.3.5.3): AHOG_RS27180 (WP_245857097.1, 761 aa)
- PurL2, Phosphoribosylformylglycinamidine (FGAM) synthase, glutamine amidotransferase domain (COG0047; EC 6.3.5.3): AHOG_RS27185 (WP_093943844.1, 223 aa)
- PurS, Phosphoribosylformylglycinamidine (FGAM) synthase, PurS subunit (COG1828; EC 6.3.5.3): AHOG_RS27190 (WP_093943845.1, 79 aa)
- PurM, Phosphoribosylaminoimidazole (AIR) synthetase (COG0150; EC 6.3.3.1): AHOG_RS27145 (WP_184451064.1, 359 aa)
- PurK, Phosphoribosylaminoimidazole carboxylase (NCAIR synthetase) (COG0026; EC 6.3.4.18): AHOG_RS24820 (WP_281258051.1, 420 aa)
- PurE, Phosphoribosylcarboxyaminoimidazole (NCAIR) mutase (COG0041; EC 5.4.99.18): AHOG_RS24815 (WP_093944791.1, 162 aa)
- PurC, Phosphoribosylaminoimidazole-succinocarboxamide (SAICAR) synthase (COG0152; EC 6.3.2.6): AHOG_RS24800 (WP_093943465.1, 278 aa)
- PurB, Adenylosuccinate lyase (COG0015; EC 4.3.2.2): AHOG_RS27220 (WP_093943851.1, 477 aa)
- PurH, Phosphoribosylaminoimidazolecarboxamide formyltransferase (AICAR transformylase) (COG0138; EC 2.1.2.3): AHOG_RS25650 (WP_245856444.1, 539 aa)
- PurA, Adenylosuccinate synthase (COG0104; EC 6.3.4.4): AHOG_RS27300 (WP_093943866.1, 430 aa)
- GuaB, IMP dehydrogenase/GMP reductase (COG0516; EC 1.1.1.205): AHOG_RS03905 (WP_093940134.1, 479 aa), AHOG_RS25810 (WP_093943633.1, 376 aa), AHOG_RS25815 (WP_093943634.1, 502 aa)
- GuaA1, GMP synthase, glutamine amidotransferase domain (COG0518; EC 6.3.5.2): AHOG_RS23195 (WP_093943230.1, 252 aa), AHOG_RS25790 (WP_245856447.1, 524 aa)
- GuaA2, GMP synthase, PP-ATPase domain/subunit (COG0519; EC 6.3.5.2): AHOG_RS25790 (WP_245856447.1, 524 aa)
Not found in this genome: PurT (COG0027), PurP (COG1759), PurO (COG3363)
